Organism: Triticum dicoccoides
Source: MapMan bin assignment (PLAZA 5.0)

Genes assigned to this bin (1):
- LOC119302278 (putative clathrin assembly protein At1g25240)

MapMan bin: Vesicle trafficking > post-Golgi trafficking > clathrin coated vesicle (CCV) machinery > CCV accessory factor activities > clathrin assembly protein (PICALM9)
Identifier: 22.3.1.8.5
Parent bin: Vesicle trafficking > post-Golgi trafficking > clathrin coated vesicle (CCV) machinery > CCV accessory factor activities
